N-glycan degradation in Fomitopsis schrenkii

Class: Glycan metabolism. Proteins placed by automatic annotation (unreviewed entries).

Other members. Genes: FOMPIDRAFT_61769 (S8DTX9), FOMPIDRAFT_63334 (S8F5T1)
